Chlorocyclohexane and chlorobenzene degradation in unclassified Lachnospiraceae (metagenomic species pangenome msp_1145)
Subsystem of Gut microbiome atlas model msp_1145, a genome-scale metabolic model of unclassified Lachnospiraceae (metagenomic species pangenome msp_1145). It holds 5 reactions.
The model file names no subsystems; reactions are grouped by the subsystem or pathway that their identifiers have in BiGG, VMH, KEGG or MetaCyc, so a group may be only a fragment of its pathway.

1. Chloroacetic acid halidohydrolase (rxn03599), EC 3.8.1.2, 3.8.1.3
   H2O + Chloroacetic acid <=> H+ + Cl- + Glycolate  (cytosol)

2. 1,3,4,6-Tetrachloro-1,4-cyclohexadiene chlorohydrolase (rxn03670), EC 3.8.1.5
   H2O + 1,3,4,6-Tetrachloro-1,4-cyclohexadiene <=> H+ + Cl- + 2,4,5-Trichloro-2,5-cyclohexadiene-1-ol  (cytosol)

3. rxn03671, EC 3.8.1.5
   H2O + 2,4,5-Trichloro-2,5-cyclohexadiene-1-ol <=> H+ + Cl- + 2,5-Dichloro-2,5-cyclohexadiene-1,4-diol  (cytosol)

4. beta-hexachlorocyclohexane halidohydrolase (rxn07484), EC 3.8.1.5
   H2O + beta-BHC <=> H+ + Cl- + beta-2,3,4,5,6-Pentachlorocyclohexanol  (cytosol)

5. beta-2,3,4,5,6-Pentachlorocyclohexanol halidohydrolase (rxn07485), EC 3.8.1.5
   H2O + beta-2,3,4,5,6-Pentachlorocyclohexanol <=> H+ + Cl- + beta-2,3,5,6-Tetrachloro-1,4-cyclohexanediol  (cytosol)